A KEGG organism pathway
Organism: Pseudarthrobacter quantipunctorum (Prokaryotes > Bacteria > Actinomycetota > Pseudarthrobacter)
The steps and any description are KEGG's general ones. This genome's genes are matched to them by orthology.
Only part of this genome's gene assignments is listed here.

Reactions
  Malonyl-[acp] methyl ester => 3-Ketoglutaryl-[acp] methyl ester. Malonyl-[acp] methyl ester + Malonyl-[acyl-carrier protein] <=> 3-Ketoglutaryl-[acp] methyl ester + CO2 + Acyl-carrier protein (R10115, EC 2.3.1.179). Catalysed by 3-oxoacyl-[acyl-carrier-protein] synthase II: WHH00_07415.
  3-Ketoglutaryl-[acp] methyl ester => 3-Hydroxyglutaryl-[acp] methyl ester. 3-Ketoglutaryl-[acp] methyl ester + NADPH + H+ <=> 3-Hydroxyglutaryl-[acp] methyl ester + NADP+ (R10116, EC 1.1.1.100). Catalysed by 3-oxoacyl-[acyl-carrier protein] reductase: WHH00_04495.
  Glutaryl-[acp] methyl ester => 3-Ketopimeloyl-[acp] methyl ester. Glutaryl-[acp] methyl ester + Malonyl-[acyl-carrier protein] <=> 3-Ketopimeloyl-[acp] methyl ester + CO2 + Acyl-carrier protein (R10119, EC 2.3.1.179). Catalysed by 3-oxoacyl-[acyl-carrier-protein] synthase II: WHH00_07415.
  3-Ketopimeloyl-[acp] methyl ester => 3-Hydroxypimeloyl-[acp] methyl ester. 3-Ketopimeloyl-[acp] methyl ester + NADPH + H+ <=> 3-Hydroxypimeloyl-[acp] methyl ester + NADP+ (R10120, EC 1.1.1.100). Catalysed by 3-oxoacyl-[acyl-carrier protein] reductase: WHH00_04495.
  Dethiobiotin => Biotin. Dethiobiotin + Sulfur donor + 2 S-Adenosyl-L-methionine + 2 e- + 2 H+ <=> Biotin + 2 L-Methionine + 2 5'-Deoxyadenosine (R01078, EC 2.8.1.6). Catalysed by biotin synthase: bioB (WHH00_14440).

This pathway is Biotin metabolism - Pseudarthrobacter quantipunctorum.
KEGG pathway pqa00780
Class: Metabolism > Metabolism of cofactors and vitamins
